(R)-pantothenate biosynthesis in Trinickia terrae

Class: Cofactor biosynthesis. Proteins placed by automatic annotation (unreviewed entries).

Sub-pathway: (R)-pantoate from 3-methyl-2-oxobutanoate
Step 1 of 2: 3-methyl-2-oxobutanoate hydroxymethyltransferase (EC 2.1.2.11). Genes: panB (FAZ69_06890, A0A4U1IC49)
  (6R)-5,10-methylene-5,6,7,8-tetrahydrofolate + 3-methyl-2-oxobutanoate + H2O = 2-dehydropantoate + (6S)-5,6,7,8-tetrahydrofolate [RHEA:11824]
Step 2 of 2: 2-dehydropantoate 2-reductase (EC 1.1.1.169). Genes: FAZ69_22430 (A0A4U1HR60), FAZ69_20835 (A0A4U1HXB3), FAZ69_17860 (A0A4U1I1Z6), panE (FAZ69_09140, A0A4U1I9V2)
  (R)-pantoate + NADP(+) = 2-dehydropantoate + NADPH + H(+) [RHEA:16233]

Sub-pathway: beta-alanine from L-aspartate
Step 1 of 1: aspartate 1-decarboxylase (EC 4.1.1.11). Genes: panD (FAZ69_25385, A0A4U1HRN9)
  L-aspartate + H(+) = beta-alanine + CO2 [RHEA:19497]

Sub-pathway: (R)-pantothenate from (R)-pantoate and beta-alanine
Step 1 of 1: pantoate--beta-alanine ligase (AMP-forming) (EC 6.3.2.1). Genes: panC (FAZ69_25390, A0A4U1HTN3)
  (R)-pantoate + beta-alanine + ATP = (R)-pantothenate + AMP + diphosphate + H(+) [RHEA:10912]
